# Polyamine metabolism > spermidine biosynthesis > S-adenosyl methionine decarboxylase

Organism: Zea mays
Source: MapMan bin assignment (PLAZA 5.0)

Genes assigned to this bin (7):
- LOC100282559 (S-adenosylmethionine decarboxylase proenzyme)
- LOC100282888 (uncharacterized LOC100282888)
- LOC100283320 (S-adenosylmethionine decarboxylase proenzyme)
- LOC103632784 (S-adenosylmethionine decarboxylase proenzyme)
- LOC542733 (S-adenosyl methionine decarboxylase 2)
- Zm00001eb394790
- Zm00001eb400700

Identifier: 8.2.1
Parent bin: Polyamine metabolism > spermidine biosynthesis
